Organism: Nocardia mexicana. Proteins placed by automatic annotation (unreviewed entries).

Member: UDP-N-acetylglucosamine diphosphorylase (EC 2.7.7.23); glucosamine-1-phosphate N-acetyltransferase (EC 2.3.1.157). Genes: glmU (DFR68_103164, A0A370H8D2)
  N-acetyl-alpha-D-glucosamine 1-phosphate + UTP + H(+) = UDP-N-acetyl-alpha-D-glucosamine + diphosphate [RHEA:13509]
  alpha-D-glucosamine 1-phosphate + acetyl-CoA = N-acetyl-alpha-D-glucosamine 1-phosphate + CoA + H(+) [RHEA:13725]

Pathway: LPS lipid A biosynthesis (bacterial outer membrane biogenesis) in Nocardia mexicana.
